Organism: Eragrostis curvula
Source: MapMan bin assignment (PLAZA 5.0)

Genes assigned to this bin (2):
- EJB05_10529
- EJB05_58008

MapMan bin: Chromatin organisation > nucleosome remodeling > other chromatin remodeling activities > SSO1653-like group > chromatin remodeling factor (SHPRH)
Identifier: 12.4.8.2.1
Parent bin: Chromatin organisation > nucleosome remodeling > other chromatin remodeling activities > SSO1653-like group
